A KEGG organism pathway
Organism: Schaalia meyeri (Prokaryotes > Bacteria > Actinomycetota > Schaalia)
The steps and any description are KEGG's general ones. This genome's genes are matched to them by orthology.

Interactions and regulation (reference wiring, genes placed by orthology)
Key: -> activation, -| inhibition, => induced expression, =| repressed expression, --- binding, -+- dissociation, ..> indirect effect, -/- lost interaction, ... state change.
ADJ76_04680 [luxS] is linked to R-THMF (relation type not given)

Genes
ADJ76_04680: S-ribosylhomocysteine lyase [K07173; EC 4.4.1.21]
ADJ76_03835: phospho-2-dehydro-3-deoxyheptonate aldolase [K01626; EC 2.5.1.54]
ADJ76_02025: long-chain fatty acid--CoA ligase [K01897; EC 6.2.1.3]
ADJ76_02955: long-chain fatty acid--CoA ligase [K01897; EC 6.2.1.3]
ADJ76_02960: long-chain fatty acid--CoA ligase [K01897; EC 6.2.1.3]
ADJ76_03440: long-chain fatty acid--CoA ligase [K01897; EC 6.2.1.3]
ADJ76_04425: long-chain fatty acid--CoA ligase [K01897; EC 6.2.1.3]
ADJ76_08280: Crp/Fnr family transcriptional regulator [K10914]
ADJ76_07025: ABC transporter substrate-binding protein [K15580]
ADJ76_07030: ABC transporter permease [K15581]
ADJ76_07035: peptide ABC transporter permease [K15582]
ADJ76_07040: ABC transporter ATP-binding protein [K10823]
ADJ76_01520: peptide ABC transporter substrate-binding protein [K02035]
ADJ76_01515: diguanylate cyclase [K02033]
ADJ76_06085: ABC transporter permease [K02033]
ADJ76_01510: peptide ABC transporter permease [K02034]
ADJ76_06080: ABC transporter [K02031]
ADJ76_01505: peptide ABC transporter ATP-binding protein [K02031]
ADJ76_06075: ABC transporter [K02032]
ADJ76_07720: hypothetical protein [K03217]
ADJ76_06025: preprotein translocase subunit SecE [K03073]
ADJ76_03010: preprotein translocase subunit SecG [K03075]
ADJ76_00435: preprotein translocase subunit SecY [K03076]
ADJ76_02745: preprotein translocase [K03210]
ADJ76_05175: preprotein translocase subunit SecA [K03070; EC 7.4.2.8]
ADJ76_03805: cell division protein FtsY [K03110]
ADJ76_03800: signal recognition particle [K03106; EC 3.6.5.4]

The pathway described above: Quorum sensing - Schaalia meyeri
KEGG pathway amy02024
Class: Cellular Processes > Cellular community - prokaryotes
